RNA biosynthesis > RNA polymerase II-dependent transcription > transcription elongation > ELONGATOR transcription elongation complex > component ELP2
Solanum tuberosum, MapMan bin assignment (PLAZA 5.0)

Identifier: 15.3.5.2.2
Parent bin: RNA biosynthesis > RNA polymerase II-dependent transcription > transcription elongation > ELONGATOR transcription elongation complex

Genes assigned to this bin (1):
- LOC102581960 (elongator complex protein 2)
